Organism: Cucumis sativus L.
Source: MapMan bin assignment (PLAZA 5.0)

Polygalacturonase activities (8):
CsaV3_3G042590, CsaV3_3G042480, CsaV3_6G052790, CsaV3_2G024590, CsaV3_3G032100, CsaV3_1G001580, CsaV3_7G031000, CsaV3_5G031360

Pectate lyase (16):
CsaV3_1G005190, CsaV3_1G007900, CsaV3_1G009130, CsaV3_1G010410, CsaV3_2G012050, CsaV3_2G021070, CsaV3_2G025090, CsaV3_3G011280, CsaV3_3G028700, CsaV3_3G041700, CsaV3_5G026870, CsaV3_5G032410, CsaV3_5G035910, CsaV3_6G036170, CsaV3_6G040000, CsaV3_6G048810

Lyase (1):
CsaV3_4G007850

Acetylesterase (4):
CsaV3_4G024990, CsaV3_4G007050, CsaV3_1G038210, CsaV3_3G017200

MapMan bin: Cell wall organisation > pectin > modification and degradation
Identifier: 21.3.5
Parent bin: Cell wall organisation > pectin
Child terms with annotated genes: Cell wall organisation > pectin > modification and degradation > polygalacturonase activities (8); Cell wall organisation > pectin > modification and degradation > pectate lyase (16); Cell wall organisation > pectin > modification and degradation > pectin lyase (1); Cell wall organisation > pectin > modification and degradation > pectin acetylesterase (4)
